Purine metabolism in Lelliottia amnigena
Subsystem of Lelliottia_amnigena_S43_bc43__testmultiplegenomes_RAST_fbamodel_SEED_model (TheMEMOLab/SalmonMicrobialGenomeAtlas_SMGA), a genome-scale metabolic model of Lelliottia amnigena. It holds 80 reactions and 117 genes.
The model file names no subsystems; reactions are grouped by the subsystem or pathway that their identifiers have in BiGG, VMH, KEGG or MetaCyc, so a group may be only a fragment of its pathway.

1. ATP:AMP phosphotransferase, EC 2.7.4.3
   ATP + AMP + H+ <=> 2 ADP  (cytosol_0)
   Genes: Lelliottia_amnigena_S43_bc43__testmultiplegenomes.RAST.CDS.6243

2. ATP:sulfate adenylyltransferase, EC 2.7.7.4
   ATP + Sulfate <=> PPi + APS  (cytosol_0)
   Genes: (Lelliottia_amnigena_S43_bc43__testmultiplegenomes.RAST.CDS.3212 or Lelliottia_amnigena_S43_bc43__testmultiplegenomes.RAST.CDS.3211) or Lelliottia_amnigena_S43_bc43__testmultiplegenomes.RAST.CDS.3210

3. ATP:adenylylsulfate 3'-phosphotransferase, EC 2.7.1.25
   ATP + APS => ADP + 3-phosphoadenylylsulfate + H+  (cytosol_0)
   Genes: Lelliottia_amnigena_S43_bc43__testmultiplegenomes.RAST.CDS.3209

4. XTP pyrophosphohydrolase, EC 3.6.1.-, 3.6.1.19, 3.6.1.66
   H2O + XTP => PPi + 2 H+ + XMP  (cytosol_0)
   Genes: Lelliottia_amnigena_S43_bc43__testmultiplegenomes.RAST.CDS.3530

5. Xanthosine-5'-phosphate:L-glutamine amido-ligase (AMP-forming), EC 6.3.5.2
   H2O + ATP + L-Glutamine + XMP => PPi + AMP + L-Glutamate + 3 H+ + GMP  (cytosol_0)
   Genes: Lelliottia_amnigena_S43_bc43__testmultiplegenomes.RAST.CDS.2751 or Lelliottia_amnigena_S43_bc43__testmultiplegenomes.RAST.CDS.2751

6. inosine 5 phosphate NADP plus oxidoreductase aminating, EC 1.6.6.8, 1.7.1.7
   NADPH + 2 H+ + GMP => NADP + NH3 + IMP  (cytosol_0)
   Genes: Lelliottia_amnigena_S43_bc43__testmultiplegenomes.RAST.CDS.5715 or Lelliottia_amnigena_S43_bc43__testmultiplegenomes.RAST.CDS.5716

7. IMP:L-aspartate ligase (GDP-forming), EC 6.3.4.4
   GTP + L-Aspartate + IMP => Phosphate + GDP + 2 H+ + Adenylosuccinate  (cytosol_0)
   Genes: Lelliottia_amnigena_S43_bc43__testmultiplegenomes.RAST.CDS.57

8. N6 1 2 dicarboxyethylAMP AMP lyase fumarate forming, EC 4.3.2.2
   Adenylosuccinate <=> AMP + Fumarate  (cytosol_0)
   Genes: Lelliottia_amnigena_S43_bc43__testmultiplegenomes.RAST.CDS.7378 or Lelliottia_amnigena_S43_bc43__testmultiplegenomes.RAST.CDS.7378

9. 1 5 Phosphoribosyl 5 amino 4 N succinocarboxamide imidazole AMP lyase, EC 4.3.2.2
   SAICAR <=> H+ + Fumarate + AICAR  (cytosol_0)
   Genes: Lelliottia_amnigena_S43_bc43__testmultiplegenomes.RAST.CDS.7378

10. 1 5 Phosphoribosyl 5 amino 4 imidazolecarboxamide pyrophosphate phosphoribosyltransferase, EC 2.4.2.7
   PPi + H+ + AICAR <=> PRPP + 5-Amino-4-imidazolecarboxyamide  (cytosol_0)
   Genes: Lelliottia_amnigena_S43_bc43__testmultiplegenomes.RAST.CDS.6229

11. IMP diphosphate phospho D ribosyltransferase, EC 2.4.2.8
   PRPP + HYXN => PPi + H+ + IMP  (cytosol_0)
   Genes: Lelliottia_amnigena_S43_bc43__testmultiplegenomes.RAST.CDS.5772 or Lelliottia_amnigena_S43_bc43__testmultiplegenomes.RAST.CDS.5773

12. Inosine 5'-monophosphate phosphohydrolase, EC 3.1.3.5, 3.1.3.99
   H2O + IMP => Phosphate + Inosine  (cytosol_0)
   Genes: (Lelliottia_amnigena_S43_bc43__testmultiplegenomes.RAST.CDS.6250 or Lelliottia_amnigena_S43_bc43__testmultiplegenomes.RAST.CDS.6927 or Lelliottia_amnigena_S43_bc43__testmultiplegenomes.RAST.CDS.6928) or (Lelliottia_amnigena_S43_bc43__testmultiplegenomes.RAST.CDS.2740 or Lelliottia_amnigena_S43_bc43__testmultiplegenomes.RAST.CDS.4882)

13. inosine phosphate alpha D ribosyltransferase, EC 2.4.2.1, 2.4.2.15
   Phosphate + Inosine <=> HYXN + Ribose 1-phosphate  (cytosol_0)
   Genes: Lelliottia_amnigena_S43_bc43__testmultiplegenomes.RAST.CDS.5505

14. Deoxyinosine:orthophosphate ribosyltransferase, EC 2.4.2.1, 2.4.2.4
   Phosphate + Deoxyinosine <=> HYXN + deoxyribose-1-phosphate  (cytosol_0)
   Genes: Lelliottia_amnigena_S43_bc43__testmultiplegenomes.RAST.CDS.5505

15. Deoxyadenosine:orthophosphate ribosyltransferase, EC 2.4.2.1
   Phosphate + Deoxyadenosine <=> Adenine + deoxyribose-1-phosphate  (cytosol_0)
   Genes: Lelliottia_amnigena_S43_bc43__testmultiplegenomes.RAST.CDS.5505

16. AMP phosphoribohydrolase, EC 3.2.2.4
   H2O + AMP <=> ribose-5-phosphate + Adenine  (cytosol_0)
   Genes: Lelliottia_amnigena_S43_bc43__testmultiplegenomes.RAST.CDS.967 or Lelliottia_amnigena_S43_bc43__testmultiplegenomes.RAST.CDS.968 or Lelliottia_amnigena_S43_bc43__testmultiplegenomes.RAST.CDS.970 or Lelliottia_amnigena_S43_bc43__testmultiplegenomes.RAST.CDS.969

17. AMP diphosphate phospho D ribosyltransferase, EC 2.4.2.7, 2.4.2.8
   PRPP + Adenine => PPi + AMP + H+  (cytosol_0)
   Genes: Lelliottia_amnigena_S43_bc43__testmultiplegenomes.RAST.CDS.6229

18. Adenosine phosphate alpha D ribosyltransferase, EC 2.4.2.1
   Phosphate + Adenosine <=> Adenine + Ribose 1-phosphate  (cytosol_0)
   Genes: Lelliottia_amnigena_S43_bc43__testmultiplegenomes.RAST.CDS.5505

19. guanosine phosphate alpha D ribosyltransferase, EC 2.4.2.1, 2.4.2.15
   Phosphate + Guanosine <=> Guanine + Ribose 1-phosphate  (cytosol_0)
   Genes: Lelliottia_amnigena_S43_bc43__testmultiplegenomes.RAST.CDS.5505

20. GMP diphosphate 5 phospho alpha D ribosyltransferase, EC 2.4.2.22, 2.4.2.7, 2.4.2.8
   PRPP + Guanine => PPi + H+ + GMP  (cytosol_0)
   Genes: (Lelliottia_amnigena_S43_bc43__testmultiplegenomes.RAST.CDS.5772 or Lelliottia_amnigena_S43_bc43__testmultiplegenomes.RAST.CDS.5773) or Lelliottia_amnigena_S43_bc43__testmultiplegenomes.RAST.CDS.5958

21. Guanosine 5'-monophosphate phosphohydrolase, EC 3.1.3.5
   H2O + GMP => Phosphate + Guanosine  (cytosol_0)
   Genes: (Lelliottia_amnigena_S43_bc43__testmultiplegenomes.RAST.CDS.6927 or Lelliottia_amnigena_S43_bc43__testmultiplegenomes.RAST.CDS.6928 or Lelliottia_amnigena_S43_bc43__testmultiplegenomes.RAST.CDS.6250) or (Lelliottia_amnigena_S43_bc43__testmultiplegenomes.RAST.CDS.4882 or Lelliottia_amnigena_S43_bc43__testmultiplegenomes.RAST.CDS.2740)

22. ATP guanosine 5 phosphotransferase, EC 2.7.1.73
   ATP + Guanosine => ADP + H+ + GMP  (cytosol_0)
   Genes: Lelliottia_amnigena_S43_bc43__testmultiplegenomes.RAST.CDS.6246 or Lelliottia_amnigena_S43_bc43__testmultiplegenomes.RAST.CDS.6245

23. ATP GMP phosphotransferase, EC 2.7.4.8
   ATP + H+ + GMP <=> ADP + GDP  (cytosol_0)
   Genes: Lelliottia_amnigena_S43_bc43__testmultiplegenomes.RAST.CDS.517 or Lelliottia_amnigena_S43_bc43__testmultiplegenomes.RAST.CDS.518

24. Deoxyguanosine:orthophosphate ribosyltransferase, EC 2.4.2.1, 2.4.2.4
   Phosphate + Deoxyguanosine <=> Guanine + deoxyribose-1-phosphate  (cytosol_0)
   Genes: Lelliottia_amnigena_S43_bc43__testmultiplegenomes.RAST.CDS.5505

25. Guanine aminohydrolase, EC 3.5.4.3
   H2O + H+ + Guanine => NH3 + XAN  (cytosol_0)
   Genes: Lelliottia_amnigena_S43_bc43__testmultiplegenomes.RAST.CDS.4660 or Lelliottia_amnigena_S43_bc43__testmultiplegenomes.RAST.CDS.4659

26. XMP:pyrophosphate phosphoribosyltransferase, EC 2.4.2.22, 2.4.2.8
   PRPP + XAN => PPi + H+ + XMP  (cytosol_0)
   Genes: Lelliottia_amnigena_S43_bc43__testmultiplegenomes.RAST.CDS.5958

27. Xanthosine 5'-phosphate phosphohydrolase, EC 3.1.3.5
   H2O + XMP => Phosphate + Xanthosine  (cytosol_0)
   Genes: (Lelliottia_amnigena_S43_bc43__testmultiplegenomes.RAST.CDS.6250 or Lelliottia_amnigena_S43_bc43__testmultiplegenomes.RAST.CDS.6928 or Lelliottia_amnigena_S43_bc43__testmultiplegenomes.RAST.CDS.6927) or (Lelliottia_amnigena_S43_bc43__testmultiplegenomes.RAST.CDS.4882 or Lelliottia_amnigena_S43_bc43__testmultiplegenomes.RAST.CDS.2740)

28. Xanthosine:orthophosphate ribosyltransferase, EC 2.4.2.-, 2.4.2.1
   Phosphate + Xanthosine <=> XAN + Ribose 1-phosphate  (cytosol_0)
   Genes: Lelliottia_amnigena_S43_bc43__testmultiplegenomes.RAST.CDS.5505

29. IMP:NAD+ oxidoreductase, EC 1.1.1.205
   H2O + NAD + IMP <=> NADH + H+ + XMP  (cytosol_0)
   Genes: Lelliottia_amnigena_S43_bc43__testmultiplegenomes.RAST.CDS.2752

30. ATP:inosine 5'-phosphotransferase, EC 2.7.1.73
   ATP + Inosine => ADP + H+ + IMP  (cytosol_0)
   Genes: Lelliottia_amnigena_S43_bc43__testmultiplegenomes.RAST.CDS.6245 or Lelliottia_amnigena_S43_bc43__testmultiplegenomes.RAST.CDS.6246

31. IMP 1,2-hydrolase (decyclizing), EC 2.1.2.3, 3.5.4.10
   H2O + IMP <=> FAICAR  (cytosol_0)
   Genes: Lelliottia_amnigena_S43_bc43__testmultiplegenomes.RAST.CDS.254

32. 10 Formyltetrahydrofolate 5 phosphoribosyl 5 amino 4 imidazolecarboxamide formyltransferase, EC 2.1.2.3
   10-Formyltetrahydrofolate + AICAR <=> Tetrahydrofolate + FAICAR  (cytosol_0)
   Genes: Lelliottia_amnigena_S43_bc43__testmultiplegenomes.RAST.CDS.254

33. 10 Formyltetrahydrofolate 5 phosphoribosylglycinamide formyltransferase, EC 2.1.2.2
   10-Formyltetrahydrofolate + GAR <=> H+ + Tetrahydrofolate + N-Formyl-GAR  (cytosol_0)
   Genes: Lelliottia_amnigena_S43_bc43__testmultiplegenomes.RAST.CDS.2736

34. 5 Phosphoribosylformylglycinamide L glutamine amido ligase ADP forming, EC 6.3.5.3
   H2O + ATP + L-Glutamine + N-Formyl-GAR => ADP + Phosphate + L-Glutamate + H+ + 5'-Phosphoribosylformylglycinamidine  (cytosol_0)
   Genes: (Lelliottia_amnigena_S43_bc43__testmultiplegenomes.RAST.CDS.2827 or Lelliottia_amnigena_S43_bc43__testmultiplegenomes.RAST.CDS.2829 or Lelliottia_amnigena_S43_bc43__testmultiplegenomes.RAST.CDS.2828) and (Lelliottia_amnigena_S43_bc43__testmultiplegenomes.RAST.CDS.2827 or Lelliottia_amnigena_S43_bc43__testmultiplegenomes.RAST.CDS.2829 or Lelliottia_amnigena_S43_bc43__testmultiplegenomes.RAST.CDS.2828)

35. 2 Formamido N1 5 phosphoribosylacetamidine cyclo ligase ADP forming, EC 6.3.3.1
   ATP + 5'-Phosphoribosylformylglycinamidine => ADP + Phosphate + H+ + AIR  (cytosol_0)
   Genes: Lelliottia_amnigena_S43_bc43__testmultiplegenomes.RAST.CDS.2734 or Lelliottia_amnigena_S43_bc43__testmultiplegenomes.RAST.CDS.2735

36. 5 amino 1 5 phospho D ribosylimidazole carbon dioxide ligase ADP forming, EC 6.3.4.18
   ATP + H2CO3 + AIR => ADP + Phosphate + H+ + 5-phosphoribosyl-5-carboxyaminoimidazole  (cytosol_0)
   Genes: Lelliottia_amnigena_S43_bc43__testmultiplegenomes.RAST.CDS.6274

37. 5-carboxyamino-1-(5-phospho-D-ribosyl)imidazole carboxymutase, EC 5.4.99.18
   5-phosphoribosyl-5-carboxyaminoimidazole <=> 5'-Phosphoribosyl-4-carboxy-5-aminoimidazole  (cytosol_0)
   Genes: Lelliottia_amnigena_S43_bc43__testmultiplegenomes.RAST.CDS.6275

38. 1 5 Phosphoribosyl 5 amino 4 carboxyimidazole L aspartate ligase ADP forming, EC 6.3.2.6
   ATP + L-Aspartate + 5'-Phosphoribosyl-4-carboxy-5-aminoimidazole => ADP + Phosphate + H+ + SAICAR  (cytosol_0)
   Genes: Lelliottia_amnigena_S43_bc43__testmultiplegenomes.RAST.CDS.2703

39. 2 Deoxyguanosine 5 triphosphate oxydized thioredoxin 2 oxidoreductase, EC 1.17.4.2
   GTP + trdrd => H2O + dGTP + trdox  (cytosol_0)
   Genes: Lelliottia_amnigena_S43_bc43__testmultiplegenomes.RAST.CDS.5318 or Lelliottia_amnigena_S43_bc43__testmultiplegenomes.RAST.CDS.5319 or Lelliottia_amnigena_S43_bc43__testmultiplegenomes.RAST.CDS.5316 or Lelliottia_amnigena_S43_bc43__testmultiplegenomes.RAST.CDS.5317

40. dGTP pyruvate 2 O phosphotransferase, EC 2.7.1.40
   Pyruvate + dGTP <=> Phosphoenolpyruvate + H+ + dGDP  (cytosol_0)
   Genes: Lelliottia_amnigena_S43_bc43__testmultiplegenomes.RAST.CDS.7666 or Lelliottia_amnigena_S43_bc43__testmultiplegenomes.RAST.CDS.2477 or Lelliottia_amnigena_S43_bc43__testmultiplegenomes.RAST.CDS.7667 or Lelliottia_amnigena_S43_bc43__testmultiplegenomes.RAST.CDS.7665 or Lelliottia_amnigena_S43_bc43__testmultiplegenomes.RAST.CDS.2475 or Lelliottia_amnigena_S43_bc43__testmultiplegenomes.RAST.CDS.2476

41. dATP pyruvate 2 O phosphotransferase, EC 2.7.1.40
   Pyruvate + dATP <=> Phosphoenolpyruvate + H+ + dADP  (cytosol_0)
   Genes: Lelliottia_amnigena_S43_bc43__testmultiplegenomes.RAST.CDS.2476 or Lelliottia_amnigena_S43_bc43__testmultiplegenomes.RAST.CDS.7666 or Lelliottia_amnigena_S43_bc43__testmultiplegenomes.RAST.CDS.2477 or Lelliottia_amnigena_S43_bc43__testmultiplegenomes.RAST.CDS.7667 or Lelliottia_amnigena_S43_bc43__testmultiplegenomes.RAST.CDS.2475 or Lelliottia_amnigena_S43_bc43__testmultiplegenomes.RAST.CDS.7665

42. ATP dAMP phosphotransferase, EC 2.7.4.11, 2.7.4.3
   ATP + H+ + dAMP <=> ADP + dADP  (cytosol_0)
   Genes: Lelliottia_amnigena_S43_bc43__testmultiplegenomes.RAST.CDS.6243

43. ATP dADP phosphotransferase, EC 2.7.4.6
   ATP + dADP <=> ADP + dATP  (cytosol_0)
   Genes: Lelliottia_amnigena_S43_bc43__testmultiplegenomes.RAST.CDS.2767 or Lelliottia_amnigena_S43_bc43__testmultiplegenomes.RAST.CDS.2766

44. ATP:(d)GMP phosphotransferase, EC 2.7.4.12, 2.7.4.8
   ATP + H+ + dGMP <=> ADP + dGDP  (cytosol_0)
   Genes: Lelliottia_amnigena_S43_bc43__testmultiplegenomes.RAST.CDS.518 or Lelliottia_amnigena_S43_bc43__testmultiplegenomes.RAST.CDS.517

45. ATP dGDP phosphotransferase, EC 2.7.4.6
   ATP + dGDP <=> ADP + dGTP  (cytosol_0)
   Genes: Lelliottia_amnigena_S43_bc43__testmultiplegenomes.RAST.CDS.2767 or Lelliottia_amnigena_S43_bc43__testmultiplegenomes.RAST.CDS.2766

46. dGTP triphosphohydrolase, EC 3.1.5.1
   H2O + dGTP <=> Deoxyguanosine + Triphosphate  (cytosol_0)
   Genes: Lelliottia_amnigena_S43_bc43__testmultiplegenomes.RAST.CDS.5841 or Lelliottia_amnigena_S43_bc43__testmultiplegenomes.RAST.CDS.5842 or Lelliottia_amnigena_S43_bc43__testmultiplegenomes.RAST.CDS.5840

47. 2 Deoxyguanosine 5 triphosphate diphosphohydrolase, EC 3.6.1.-, 3.6.1.19
   H2O + dGTP => PPi + 2 H+ + dGMP  (cytosol_0)
   Genes: Lelliottia_amnigena_S43_bc43__testmultiplegenomes.RAST.CDS.3234 or Lelliottia_amnigena_S43_bc43__testmultiplegenomes.RAST.CDS.3235

48. 2'-Deoxyguanosine 5'-monophosphate phosphohydrolase, EC 3.1.3.5
   H2O + dGMP => Phosphate + Deoxyguanosine  (cytosol_0)
   Genes: (Lelliottia_amnigena_S43_bc43__testmultiplegenomes.RAST.CDS.4882 or Lelliottia_amnigena_S43_bc43__testmultiplegenomes.RAST.CDS.2740) or (Lelliottia_amnigena_S43_bc43__testmultiplegenomes.RAST.CDS.6927 or Lelliottia_amnigena_S43_bc43__testmultiplegenomes.RAST.CDS.6928 or Lelliottia_amnigena_S43_bc43__testmultiplegenomes.RAST.CDS.6250)

49. ATP GDP phosphotransferase, EC 2.7.4.6
   ATP + GDP <=> ADP + GTP  (cytosol_0)
   Genes: Lelliottia_amnigena_S43_bc43__testmultiplegenomes.RAST.CDS.2766 or Lelliottia_amnigena_S43_bc43__testmultiplegenomes.RAST.CDS.2767

50. Adenosine 5'-monophosphate phosphohydrolase, EC 3.1.3.5
   H2O + AMP => Phosphate + Adenosine  (cytosol_0)
   Genes: (Lelliottia_amnigena_S43_bc43__testmultiplegenomes.RAST.CDS.6548 or Lelliottia_amnigena_S43_bc43__testmultiplegenomes.RAST.CDS.6547) or (Lelliottia_amnigena_S43_bc43__testmultiplegenomes.RAST.CDS.4434 or Lelliottia_amnigena_S43_bc43__testmultiplegenomes.RAST.CDS.4436 or Lelliottia_amnigena_S43_bc43__testmultiplegenomes.RAST.CDS.4435) or (Lelliottia_amnigena_S43_bc43__testmultiplegenomes.RAST.CDS.6928 or Lelliottia_amnigena_S43_bc43__testmultiplegenomes.RAST.CDS.6927 or Lelliottia_amnigena_S43_bc43__testmultiplegenomes.RAST.CDS.6250)

51. Adenosine aminohydrolase, EC 3.5.4.4
   H2O + H+ + Adenosine => NH3 + Inosine  (cytosol_0)
   Genes: Lelliottia_amnigena_S43_bc43__testmultiplegenomes.RAST.CDS.7761

52. P1 P4 bis5 adenosyl tetraphosphate nucleotidebisphosphohydrolase, EC 3.6.1.41
   H2O + AppppA => 2 ADP  (cytosol_0)
   Genes: Lelliottia_amnigena_S43_bc43__testmultiplegenomes.RAST.CDS.5590

53. GDP phosphohydrolase, EC 3.6.1.42, 3.6.1.5, 3.6.1.6
   H2O + GDP => Phosphate + 2 H+ + GMP  (cytosol_0)
   Genes: Lelliottia_amnigena_S43_bc43__testmultiplegenomes.RAST.CDS.449 or Lelliottia_amnigena_S43_bc43__testmultiplegenomes.RAST.CDS.448

54. ADPribose ribophosphohydrolase, EC 3.6.1.-, 3.6.1.13, 3.6.1.21
   H2O + ADPribose => AMP + 2 H+ + ribose-5-phosphate  (cytosol_0)
   Genes: Lelliottia_amnigena_S43_bc43__testmultiplegenomes.RAST.CDS.3798 or Lelliottia_amnigena_S43_bc43__testmultiplegenomes.RAST.CDS.3799

55. 5-Phospho-D-ribosylamine:glycine ligase (ADP-forming), EC 6.3.4.13
   ATP + Glycine + 5-Phosphoribosylamine => ADP + Phosphate + H+ + GAR  (cytosol_0)
   Genes: Lelliottia_amnigena_S43_bc43__testmultiplegenomes.RAST.CDS.256 or Lelliottia_amnigena_S43_bc43__testmultiplegenomes.RAST.CDS.255

56. 2 Deoxyadenosine 5 diphosphate oxidized thioredoxin 2 oxidoreductase, EC 1.17.4.1
   ADP + trdrd => H2O + dADP + trdox  (cytosol_0)
   Genes: (Lelliottia_amnigena_S43_bc43__testmultiplegenomes.RAST.CDS.3088 and (Lelliottia_amnigena_S43_bc43__testmultiplegenomes.RAST.CDS.3089 or Lelliottia_amnigena_S43_bc43__testmultiplegenomes.RAST.CDS.3091 or Lelliottia_amnigena_S43_bc43__testmultiplegenomes.RAST.CDS.3090 or Lelliottia_amnigena_S43_bc43__testmultiplegenomes.RAST.CDS.3092) and (Lelliottia_amnigena_S43_bc43__testmultiplegenomes.RAST.CDS.3094 or Lelliottia_amnigena_S43_bc43__testmultiplegenomes.RAST.CDS.3095 or Lelliottia_amnigena_S43_bc43__testmultiplegenomes.RAST.CDS.3093)) or (Lelliottia_amnigena_S43_bc43__testmultiplegenomes.RAST.CDS.1321 or Lelliottia_amnigena_S43_bc43__testmultiplegenomes.RAST.CDS.1322) or Lelliottia_amnigena_S43_bc43__testmultiplegenomes.RAST.CDS.1320

57. GTP pyruvate 2 O phosphotransferase, EC 2.7.1.40
   Pyruvate + GTP => GDP + Phosphoenolpyruvate + H+  (cytosol_0)
   Genes: Lelliottia_amnigena_S43_bc43__testmultiplegenomes.RAST.CDS.7667 or Lelliottia_amnigena_S43_bc43__testmultiplegenomes.RAST.CDS.2477 or Lelliottia_amnigena_S43_bc43__testmultiplegenomes.RAST.CDS.2475 or Lelliottia_amnigena_S43_bc43__testmultiplegenomes.RAST.CDS.7665 or Lelliottia_amnigena_S43_bc43__testmultiplegenomes.RAST.CDS.7666 or Lelliottia_amnigena_S43_bc43__testmultiplegenomes.RAST.CDS.2476

58. ATP GTP 3 diphosphotransferase, EC 2.7.6.5
   ATP + GTP => AMP + 2 H+ + Guanosine 5'-triphosphate,3'-diphosphate  (cytosol_0)
   Genes: (Lelliottia_amnigena_S43_bc43__testmultiplegenomes.RAST.CDS.3239 or Lelliottia_amnigena_S43_bc43__testmultiplegenomes.RAST.CDS.3238 or Lelliottia_amnigena_S43_bc43__testmultiplegenomes.RAST.CDS.3237 or Lelliottia_amnigena_S43_bc43__testmultiplegenomes.RAST.CDS.3236) or (Lelliottia_amnigena_S43_bc43__testmultiplegenomes.RAST.CDS.524 or Lelliottia_amnigena_S43_bc43__testmultiplegenomes.RAST.CDS.520 or Lelliottia_amnigena_S43_bc43__testmultiplegenomes.RAST.CDS.522 or Lelliottia_amnigena_S43_bc43__testmultiplegenomes.RAST.CDS.523 or Lelliottia_amnigena_S43_bc43__testmultiplegenomes.RAST.CDS.526 or Lelliottia_amnigena_S43_bc43__testmultiplegenomes.RAST.CDS.521 or Lelliottia_amnigena_S43_bc43__testmultiplegenomes.RAST.CDS.525)

59. Guanosine 3'-diphosphate 5'-triphosphate 5'-phosphohydrolase, EC 3.6.1.11, 3.6.1.40
   H2O + Guanosine 5'-triphosphate,3'-diphosphate => Phosphate + H+ + Guanosine 3',5'-bis(diphosphate)  (cytosol_0)
   Genes: Lelliottia_amnigena_S43_bc43__testmultiplegenomes.RAST.CDS.4882

60. guanosine 3 5 bisdiphosphate 3 diphosphohydrolase, EC 3.1.7.2
   H2O + Guanosine 3',5'-bis(diphosphate) => PPi + GDP  (cytosol_0)
   Genes: Lelliottia_amnigena_S43_bc43__testmultiplegenomes.RAST.CDS.525 or Lelliottia_amnigena_S43_bc43__testmultiplegenomes.RAST.CDS.520 or Lelliottia_amnigena_S43_bc43__testmultiplegenomes.RAST.CDS.524 or Lelliottia_amnigena_S43_bc43__testmultiplegenomes.RAST.CDS.526 or Lelliottia_amnigena_S43_bc43__testmultiplegenomes.RAST.CDS.521 or Lelliottia_amnigena_S43_bc43__testmultiplegenomes.RAST.CDS.523 or Lelliottia_amnigena_S43_bc43__testmultiplegenomes.RAST.CDS.522

61. ATP diphosphate lyase cyclizing 3 5 cyclic AMP forming, EC 4.6.1.1
   ATP => PPi + H+ + cAMP  (cytosol_0)
   Genes: Lelliottia_amnigena_S43_bc43__testmultiplegenomes.RAST.CDS.4847 or Lelliottia_amnigena_S43_bc43__testmultiplegenomes.RAST.CDS.4846 or Lelliottia_amnigena_S43_bc43__testmultiplegenomes.RAST.CDS.4845 or Lelliottia_amnigena_S43_bc43__testmultiplegenomes.RAST.CDS.4848

62. Adenosine 3',5'-phosphate 5'-nucleotidohydrolase, EC 3.1.4.17, 3.1.4.53
   H2O + cAMP <=> AMP + H+  (cytosol_0)
   Genes: Lelliottia_amnigena_S43_bc43__testmultiplegenomes.RAST.CDS.3795 or Lelliottia_amnigena_S43_bc43__testmultiplegenomes.RAST.CDS.3794

63. Urea amidohydrolase, EC 3.5.1.5
   H2O + 2 H+ + Urea => CO2 + 2 NH3  (cytosol_0)
   Genes: ((Lelliottia_amnigena_S43_bc43__testmultiplegenomes.RAST.CDS.3846 or Lelliottia_amnigena_S43_bc43__testmultiplegenomes.RAST.CDS.3845) and Lelliottia_amnigena_S43_bc43__testmultiplegenomes.RAST.CDS.3847 and Lelliottia_amnigena_S43_bc43__testmultiplegenomes.RAST.CDS.3848 and (Lelliottia_amnigena_S43_bc43__testmultiplegenomes.RAST.CDS.3839 or Lelliottia_amnigena_S43_bc43__testmultiplegenomes.RAST.CDS.3840)) or ((Lelliottia_amnigena_S43_bc43__testmultiplegenomes.RAST.CDS.3843 or Lelliottia_amnigena_S43_bc43__testmultiplegenomes.RAST.CDS.3844) and Lelliottia_amnigena_S43_bc43__testmultiplegenomes.RAST.CDS.3841 and Lelliottia_amnigena_S43_bc43__testmultiplegenomes.RAST.CDS.3842)

64. 2',3'-Cyclic AMP 3'-nucleotidohydrolase, EC 3.1.4.16
   H2O + 2',3'-Cyclic AMP => H+ + 3'-AMP  (cytosol_0)
   Genes: Lelliottia_amnigena_S43_bc43__testmultiplegenomes.RAST.CDS.5197

65. 2',3'-Cyclic GMP 3'-nucleotidohydrolase, EC 3.1.4.16
   H2O + 2',3'-Cyclic GMP => H+ + Gp  (cytosol_0)
   Genes: Lelliottia_amnigena_S43_bc43__testmultiplegenomes.RAST.CDS.5197

66. GTP phosphohydrolase (vesicle-releasing), EC 3.6.1.15, 3.6.1.5, 3.6.5.1
   H2O + GTP => Phosphate + GDP + H+  (cytosol_0)
   Genes: Lelliottia_amnigena_S43_bc43__testmultiplegenomes.RAST.CDS.76

67. 2'-Deoxyadenosine 5'-monophosphate phosphohydrolase, EC 3.1.3.5
   H2O + dAMP => Phosphate + Deoxyadenosine  (cytosol_0)
   Genes: (Lelliottia_amnigena_S43_bc43__testmultiplegenomes.RAST.CDS.6250 or Lelliottia_amnigena_S43_bc43__testmultiplegenomes.RAST.CDS.6928 or Lelliottia_amnigena_S43_bc43__testmultiplegenomes.RAST.CDS.6927) or (Lelliottia_amnigena_S43_bc43__testmultiplegenomes.RAST.CDS.4882 or Lelliottia_amnigena_S43_bc43__testmultiplegenomes.RAST.CDS.2740)

68. Deoxyadenosine aminohydrolase, EC 3.5.4.4
   H2O + H+ + Deoxyadenosine => NH3 + Deoxyinosine  (cytosol_0)
   Genes: Lelliottia_amnigena_S43_bc43__testmultiplegenomes.RAST.CDS.7761

69. GTP diphosphohydrolase diphosphate forming, EC 3.6.1.19, 3.6.1.8
   H2O + GTP => PPi + 2 H+ + GMP  (cytosol_0)
   Genes: Lelliottia_amnigena_S43_bc43__testmultiplegenomes.RAST.CDS.3235 or Lelliottia_amnigena_S43_bc43__testmultiplegenomes.RAST.CDS.3234

70. 2 Deoxyguanosine 5 diphosphate oxidized thioredoxin 2 oxidoreductase, EC 1.17.4.1
   GDP + trdrd => H2O + dGDP + trdox  (cytosol_0)
   Genes: ((Lelliottia_amnigena_S43_bc43__testmultiplegenomes.RAST.CDS.3090 or Lelliottia_amnigena_S43_bc43__testmultiplegenomes.RAST.CDS.3091 or Lelliottia_amnigena_S43_bc43__testmultiplegenomes.RAST.CDS.3089 or Lelliottia_amnigena_S43_bc43__testmultiplegenomes.RAST.CDS.3092) and (Lelliottia_amnigena_S43_bc43__testmultiplegenomes.RAST.CDS.3094 or Lelliottia_amnigena_S43_bc43__testmultiplegenomes.RAST.CDS.3093 or Lelliottia_amnigena_S43_bc43__testmultiplegenomes.RAST.CDS.3095) and Lelliottia_amnigena_S43_bc43__testmultiplegenomes.RAST.CDS.3088) or Lelliottia_amnigena_S43_bc43__testmultiplegenomes.RAST.CDS.4879 or (Lelliottia_amnigena_S43_bc43__testmultiplegenomes.RAST.CDS.1321 or Lelliottia_amnigena_S43_bc43__testmultiplegenomes.RAST.CDS.1322) or Lelliottia_amnigena_S43_bc43__testmultiplegenomes.RAST.CDS.1320

71. ATP:carbamate phosphotransferase, EC 2.7.2.2
   ATP + CO2 + NH3 <=> ADP + 2 H+ + Carbamoylphosphate  (cytosol_0)
   Genes: Lelliottia_amnigena_S43_bc43__testmultiplegenomes.RAST.CDS.5360

72. ATP diphosphohydrolase diphosphate forming, EC 3.6.1.8
   H2O + ATP => PPi + AMP + 2 H+  (cytosol_0)
   Genes: (Lelliottia_amnigena_S43_bc43__testmultiplegenomes.RAST.CDS.3234 or Lelliottia_amnigena_S43_bc43__testmultiplegenomes.RAST.CDS.3235) or Lelliottia_amnigena_S43_bc43__testmultiplegenomes.RAST.CDS.6970

73. 5-Hydroxyisourate amidohydrolase, EC 3.5.2.17
   H2O + 5-Hydroxyisourate => H+ + 5-Hydroxy-2-oxo-4-ureido-2,5-dihydro-1H-imidazole-5-carboxylate  (cytosol_0)
   Genes: Lelliottia_amnigena_S43_bc43__testmultiplegenomes.RAST.CDS.576

74. rxn04457
   5-Hydroxy-2-oxo-4-ureido-2,5-dihydro-1H-imidazole-5-carboxylate => CO2 + (R)-Allantoin  (cytosol_0)
   Genes: unknown gene

75. ATP dIDP phosphotransferase, EC 2.7.4.6
   ATP + dIDP <=> ADP + dITP  (cytosol_0)
   Genes: Lelliottia_amnigena_S43_bc43__testmultiplegenomes.RAST.CDS.2767 or Lelliottia_amnigena_S43_bc43__testmultiplegenomes.RAST.CDS.2766

76. 2'-Deoxyinosine-5'-triphosphate pyrophosphohydrolase, EC 3.6.1.-, 3.6.1.19
   H2O + dITP => PPi + 2 H+ + dIMP  (cytosol_0)
   Genes: Lelliottia_amnigena_S43_bc43__testmultiplegenomes.RAST.CDS.3530

77. 2 Deoxyadenosine 5 triphosphate oxydized thioredoxin 2 oxidoreductase, EC 1.17.4.2
   ATP + trdrd => H2O + dATP + trdox  (cytosol_0)
   Genes: Lelliottia_amnigena_S43_bc43__testmultiplegenomes.RAST.CDS.5316 or Lelliottia_amnigena_S43_bc43__testmultiplegenomes.RAST.CDS.5319 or Lelliottia_amnigena_S43_bc43__testmultiplegenomes.RAST.CDS.5318 or Lelliottia_amnigena_S43_bc43__testmultiplegenomes.RAST.CDS.5317

78. Inosine 5'-triphosphate pyrophosphohydrolase, EC 3.6.1.-, 3.6.1.19, 3.6.1.8
   H2O + ITP => PPi + 2 H+ + IMP  (cytosol_0)
   Genes: Lelliottia_amnigena_S43_bc43__testmultiplegenomes.RAST.CDS.3530

79. ATP IDP phosphotransferase, EC 2.7.4.6
   ATP + IDP <=> ADP + ITP  (cytosol_0)
   Genes: Lelliottia_amnigena_S43_bc43__testmultiplegenomes.RAST.CDS.2767 or Lelliottia_amnigena_S43_bc43__testmultiplegenomes.RAST.CDS.2766

80. ITP phosphohydrolase, EC 3.6.1.-, 3.6.1.15, 3.6.1.5
   H2O + ITP => Phosphate + H+ + IDP  (cytosol_0)
   Genes: Lelliottia_amnigena_S43_bc43__testmultiplegenomes.RAST.CDS.5525